Organism: Oryza punctata

Inferred computationally, by protein orthology, from the curated rice pathway; names of forms and residue numbers follow that pathway's proteins.

Steps (the source gives no order; links and order are inferred where one step's product is used by another):

1. NPR1/NH1 activated by SA and Cu2+
Reaction: Cu2+ + ST + OPUNC01G05860 → activated NPR1/NH1
Location: cytosol
Where:
  ST = salicylate
  activated NPR1/NH1 = complex of Cu2+, ST, OPUNC01G05860
Next: step 2

2. Nuclear uptake of activated NPR1/NH1
Reaction: activated NPR1/NH1 [cytosol] → activated NPR1/NH1 [nucleoplasm]
Next: step 3

3. TGA2/4 like binds activated NPR1/NH1
Reaction: activated NPR1/NH1 + TGA2/4 like → TGA/activated NPR1
Location: nucleoplasm
Where:
  TGA2/4 like = any of OPUNC03G14770, OPUNC01G33450, OPUNC07G25310, OPUNC01G36830, OPUNC05G16070, OPUNC11G03040, OPUNC12G03020
  TGA/activated NPR1 = complex of activated NPR1/NH1, TGA2/4 like
Next: step 4

4. SSN2 binds TGA/activated NPR1
Reaction: OPUNC07G19630 + TGA/activated NPR1 → TGA/NPR1/SSN2 complex
Location: nucleoplasm
Where:
  TGA/NPR1/SSN2 complex = complex of TGA/activated NPR1, OPUNC07G19630

5. Transcription of WRKY 13
Outputs: OPUNC01G29980
Location: nucleoplasm
Positive regulators: OPUNC05G10020
Next: step 6

6. Transcription of WRKY 45
Outputs: OPUNC05G10020
Location: nucleoplasm
Negative regulators: OPUNC01G29980
Next: step 5

7. Transcription of WRKY42
Outputs: OPUNC02G14250
Location: nucleoplasm
Next: step 8

8. Transcription of JAZ8 like
Outputs: JAZ8 like
Location: nucleoplasm
Negative regulators: OPUNC02G14250
Where:
  JAZ8 like = any of OPUNC09G08150, OPUNC09G10150, OPUNC10G07460

9. Cu2+ Salicylic acid activate NPR3/NPR4
Reaction: NPR3 like/NPR4 like + Cu2+ + ST → activated NPR3/NPR4
Location: cytosol
Where:
  NPR3 like/NPR4 like = any of OPUNC01G31290, OPUNC03G26240
  activated NPR3/NPR4 = complex of Cu2+, ST, NPR3 like/NPR4 like
Next: step 10

10. Proteasomal degradation of OsNH1/NPR1 like
Inputs: OPUNC01G05860
Location: cytosol
Positive regulators: activated NPR3/NPR4

11. SA binds and activates OsMPK6
Reaction: ST + OPUNC10G15170 → activated MPK6
Location: cytosol
Where:
  activated MPK6 = complex of ST, OPUNC10G15170
Next: step 12

12. Phosphorylation of WRKY 45
Reaction: OPUNC05G10020 → Phosphorylated WRKY 45
Location: cytosol
Positive regulators: activated MPK6

13. Formation of EDS1/PAD4 complex
Reaction: OPUNC11G05430 + OPUNC09G07600 → EDS1/PAD4 complex
Location: cytosol
Positive regulators: ST
Where:
  EDS1/PAD4 complex = complex of OPUNC11G05430, OPUNC09G07600
Next: step 14

14. Nuclear uptake of EDs1/PAD4 complex
Reaction: EDS1/PAD4 complex [cytosol] → EDS1/PAD4 complex [nucleoplasm]

15. Transcription of OSNAC4
Outputs: OPUNC01G34000
Location: nucleoplasm

16. Transcription of HSF1
Outputs: OPUNC04G19790
Location: nucleoplasm

17. Transcription of WRKY62
Outputs: OPUNC09G08980
Location: nucleoplasm
Positive regulators: Phosphorylated WRKY 45

18. Transcription of WRKY 76
Outputs: OPUNC09G08970
Location: nucleoplasm

19. SNI1 dissociates from CBNAC
Reaction: SNI1/CBNAC complex → CBNAC like + OPUNC02G12340
Location: nucleoplasm
Where:
  SNI1/CBNAC complex = complex of CBNAC like, OPUNC02G12340
  CBNAC like = any of OPUNC08G03310, OPUNC06G00030

20. proteosomal degradation of WRKY45
Inputs: OPUNC05G10020
Location: cytosol

21. Homologous recombination DNA repair (BRCA2A like)
Reaction: OPUNC01G03960 + DNA breakage → Homologous recombination/ DNA repair
Location: nucleoplasm

22. Homologous recombiantion DNA repair (RAD51)
Reaction: OPUNC12G11470 + DNA breakage → Homologous recombination/ DNA repair
Location: nucleoplasm
Positive regulators: salicylate

Genes (29): OPUNC01G03960, OPUNC01G05860, OPUNC01G29980, OPUNC01G31290, OPUNC01G33450, OPUNC01G34000, OPUNC01G36830, OPUNC02G12340, OPUNC02G14250, OPUNC03G14770, OPUNC03G26240, OPUNC04G19790, OPUNC05G10020, OPUNC05G16070, OPUNC06G00030, OPUNC07G19630, OPUNC07G25310, OPUNC08G03310, OPUNC09G07600, OPUNC09G08150, OPUNC09G08970, OPUNC09G08980, OPUNC09G10150, OPUNC10G07460, OPUNC10G15170, OPUNC11G03040, OPUNC11G05430, OPUNC12G03020, OPUNC12G11470

Name of the pathway: Salicylic acid signaling
Plant Reactome R-OPU-6788019

Part of: Hormone signaling, transport, and metabolism